Organism: Ostreococcus lucimarinus

Inferred computationally, by protein orthology, from the curated rice pathway; names of forms and residue numbers follow that pathway's proteins.

Steps (the source gives no order; links and order are inferred where one step's product is used by another):

Reaction 1: phosphorylated BSU transported to nucleus
phospho-OSTLU_200 [cytosol] => phospho-OSTLU_200 [nucleoplasm]
Where:
  phospho-OSTLU_200: with O-phospho-L-serine
Followed by: step 2

Reaction 2: Phospho GSK is dephosphorylated
phosphorylated OSTLU_49296 => OSTLU_49296
Takes place in: nucleoplasm
Catalyst: phospho-OSTLU_200, phosphatase activity (EC 3.1.3)

Participating genes (2): OSTLU_200, OSTLU_49296

Pathway: Brassinosteroid signaling
Plant Reactome R-OLU-5632095; GO: brassinosteroid mediated signaling pathway (GO:0009742)

Part of: Hormone signaling, transport, and metabolism; Regulation of seed size